Strigolactone signaling

Organism: Cannabis sativa
Source: Plant Reactome R-CSC-5654828; GO: response to strigolactone (GO:1902347)

Inferred computationally, by protein orthology, from the curated rice pathway; names of forms and residue numbers follow that pathway's proteins.

Part of: Hormone signaling, transport, and metabolism; Shoot gravitropism: development, growth, and architecture of shoot in response to gravity
Sub-pathways:
- Strigolactone biosynthesis

Steps (the source gives no order; links and order are inferred where one step's product is used by another):

1. DWARF3 (D3) [nucleoplasm]->D53/D3 complex [nucleoplasm]
LOC115701049 + evm.TU.06.1672 => D53/D3 complex
Compartment: nucleoplasm
Where:
  D53/D3 complex = complex of LOC115701049, evm.TU.06.1672
Follows, from another pathway: Expression of DWARF3 (in Strigolactone-mediated axillary bud dormancy and suppression of tillering)
Leads to: step 2

2. Formation of D53 repressor complex
D53/D3 complex + TPL/TPR => D3/D53/TPR:TPL complex
Compartment: nucleoplasm
Where:
  TPL/TPR = any of evm.TU.06.1902, evm.TU.05.136, Homologues of TPR3 (LOC_Os03g14980)
  Homologues of TPR3 (LOC_Os03g14980) = any of LOC115698925, LOC115707885
  D3/D53/TPR:TPL complex = complex of TPL/TPR, D53/D3 complex

3. Strigolactone (SL) binds to its receptor D14
LOC115713724 + strigolactone => Strigolactone D14 complex
Compartment: nucleoplasm
Where:
  Strigolactone D14 complex = complex of strigolactone, LOC115713724

4. proteosome mediated degradation of D53
D53/Ubiquitination complex => proteosome mediated degraded D53
Compartment: nucleoplasm
Where:
  D53/Ubiquitination complex = complex of LOC115701049, evm.TU.06.1672, Ubiquitination complex, Ghost homologue of E2

5. Transcription of IPA1
Outputs: evm.TU.10.515
Compartment: nucleoplasm
Inhibitors (-): evm.TU.06.1672

Participating genes (sub-pathways included) (10): LOC115698925, LOC115701049, LOC115707885, LOC115713724, evm.TU.01.1076, evm.TU.01.1190, evm.TU.05.136, evm.TU.06.1672, evm.TU.06.1902, evm.TU.10.515